# Phenylalanine metabolism - Ruminococcaceae bacterium CPB6
KEGG pathway rbp00360
Organism: Ruminococcaceae bacterium CPB6 (Prokaryotes > Bacteria > Clostridia > unclassified Oscillospiraceae)
Genes are placed on KEGG's reference pathway by orthology. The organism may not use every step.
Class: Metabolism > Amino acid metabolism

Reactions
- (3S)-3-Hydroxyadipyl-CoA => 3-Oxoadipyl-CoA. (3S)-3-Hydroxyadipyl-CoA + NAD+ <=> 3-Oxoadipyl-CoA + NADH + H+ (R06941, EC 1.1.1.157). Catalysed by 3-hydroxybutyryl-CoA dehydrogenase: B6259_06360.
- Phenylpyruvate <=> L-Phenylalanine. L-Phenylalanine + 2-Oxoglutarate <=> Phenylpyruvate + L-Glutamate (R00694, EC 2.6.1.9). Catalysed by histidinol-phosphate aminotransferase: B6259_05355.
